MapMan bin: Carbohydrate metabolism > gluconeogenesis > pyruvate orthophosphate dikinase activity > pyruvate orthophosphate dikinase
Species: Olea europaea
Database: MapMan bin assignment (PLAZA 5.0)
Identifier: 3.10.2.1
Parent bin: Carbohydrate metabolism > gluconeogenesis > pyruvate orthophosphate dikinase activity

Genes assigned to this bin (1):
- Oeu032695.1
